Lipoprotein biosynthesis (signal peptide cleavage) in Neisseria chenwenguii

Class: Protein modification. Proteins placed by automatic annotation (unreviewed entries).

Other members. Genes: lspA (BG910_03550, A0A220S0E0)
